Arginine and proline metabolism in Mycobacterium peregrinum CSUR P2098
Subsystem of EMBL GEMs Mycobacterium peregrinum CSUR P2098, a genome-scale metabolic model of Mycobacterium peregrinum CSUR P2098. It holds 31 reactions and 35 genes.
The model file names no subsystems; reactions are grouped by the subsystem or pathway that their identifiers have in BiGG, VMH, KEGG or MetaCyc, so a group may be only a fragment of its pathway.

1. Acetylornithine deacetylase (ACODA), EC 3.5.1.16
   N2-Acetyl-L-ornithine + H2O => Acetate + Ornithine  (cytosol)
   Genes: WP_055114960.1

2. Ornithine carbamoyltransferase (OCBT), EC 2.1.3.3
   Carbamoyl phosphate + Ornithine <=> L-Citrulline + H+ + Phosphate  (cytosol)
   Genes: WP_055114710.1

3. Argininosuccinate synthase (ARGSS), EC 6.3.4.5
   L-Aspartate + ATP + L-Citrulline => AMP + N(omega)-(L-Arginino)succinate + H+ + Diphosphate  (cytosol)
   Genes: WP_055114706.1

4. Argininosuccinate lyase (ARGSL), EC 4.3.2.1
   N(omega)-(L-Arginino)succinate <=> L-Arginine + Fumarate  (cytosol)

5. Arginine decarboxylase (ARGDC), EC 4.1.1.19
   L-Arginine + H+ => Agmatine + CO2  (cytosol)
   Genes: WP_082449177.1

6. Agmatinase (AGMT), EC 3.5.3.11
   Agmatine + H2O => Putrescine + Urea  (cytosol)
   Genes: WP_055120371.1

7. Putrescine Transaminase (PTRCTA), EC 2.6.1.82
   2-Oxoglutarate + Putrescine => 4-Aminobutanal + L-Glutamate  (cytosol)
   Genes: WP_055119571.1

8. Aminobutyraldehyde dehydrogenase (ABUTD), EC 1.2.1.3
   4-Aminobutanal + H2O + NAD+ => 4-Aminobutanoate + 2 H+ + NADH  (cytosol)
   Genes: WP_055109618.1 or WP_055117015.1

9. 4-aminobutyrate transaminase (ABTA), EC 2.6.1.19
   4-Aminobutanoate + 2-Oxoglutarate => L-Glutamate + Succinic semialdehyde  (cytosol)
   Genes: WP_055111823.1 or WP_055112891.1 or WP_055114982.1 or WP_055120043.1

10. N-acetylglutamate synthase (ACGS), EC 2.3.1.1
   Acetyl-CoA + L-Glutamate => N-Acetyl-L-glutamate + CoA + H+  (cytosol)
   Genes: WP_055109776.1 or WP_055114716.1 or WP_055119982.1

11. Acetylglutamate kinase (ACGK), EC 2.7.2.8
   N-Acetyl-L-glutamate + ATP => N-Acetyl-L-glutamyl 5-phosphate + ADP  (cytosol)
   Genes: WP_055114714.1

12. N-acetyl-g-glutamyl-phosphate reductase (AGPR), EC 1.2.1.38
   N-Acetyl-L-glutamate 5-semialdehyde + NADP+ + Phosphate <=> N-Acetyl-L-glutamyl 5-phosphate + H+ + NADPH  (cytosol)
   Genes: WP_082448993.1

13. Acetylornithine transaminase (ACOTA), EC 2.6.1.11
   N2-Acetyl-L-ornithine + 2-Oxoglutarate <=> N-Acetyl-L-glutamate 5-semialdehyde + L-Glutamate  (cytosol)
   Genes: WP_055112891.1 or WP_055114712.1

14. N-acetylornithine deacetylase (NACODA)
   N-Acetyl-L-glutamate 5-semialdehyde + H2O => Acetate + L-Glutamate 5-semialdehyde  (cytosol)
   Genes: WP_055114960.1

15. L-glutamate 5-semialdehyde dehydratase (spontaneous) (G5SADs)
   L-Glutamate 5-semialdehyde => 1-Pyrroline-5-carboxylate + H+ + H2O  (cytosol)
   Genes: none (spontaneous)

16. Pyrroline-5-carboxylate reductase (P5CR), EC 1.5.1.2
   1-Pyrroline-5-carboxylate + 2 H+ + NADPH => NADP+ + L-Proline  (cytosol)
   Genes: WP_055110465.1

17. Proline dehydrogenase (PROD2), EC 1.5.99.8
   FAD + L-Proline => 1-Pyrroline-5-carboxylate + FADH2 + H+  (cytosol)
   Genes: WP_055116498.1

18. Pyrroline-5-carboxylate reductase(nadh) (P5CRx), EC 1.5.99.8
   1-Pyrroline-5-carboxylate + 2 H+ + NADH => NAD+ + L-Proline  (cytosol)
   Genes: WP_055110465.1

19. Glutamate 5-kinase (GLU5K), EC 2.7.2.11
   ATP + L-Glutamate => ADP + L-Glutamate 5-phosphate  (cytosol)
   Genes: WP_055115573.1

20. Glutamate-5-semialdehyde dehydrogenase (G5SD), EC 1.2.1.41
   L-Glutamate 5-phosphate + H+ + NADPH => L-Glutamate 5-semialdehyde + NADP+ + Phosphate  (cytosol)
   Genes: WP_055115555.1

21. Glutamate 5 semialdehyde dehydrogenase (G5SD2), EC 1.2.1.41
   L-Glutamate 5-phosphate + H+ + NADH => L-Glutamate 5-semialdehyde + NAD+ + Phosphate  (cytosol)
   Genes: WP_055115555.1

22. Gamma-hydroxybutyrate dehydrogenase (NADH) (GHBDHx), EC 1.1.1.61
   H+ + NADH + Succinic semialdehyde <=> Gamma-hydroxybutyrate + NAD+  (cytosol)
   Genes: WP_055111175.1

23. Succinate-semialdehyde dehydrogenase (NAD) (SSALx), EC 1.2.1.24
   H2O + NAD+ + Succinic semialdehyde => 2 H+ + NADH + Succinate  (cytosol)
   Genes: ACZYZ2_RS00670 [WP_055115937_1] or WP_055117260.1 or WP_055118767.1 or (WP_019345115.1 and WP_055118767.1)

24. Succinate-semialdehyde dehydrogenase (NADP) (SSALy), EC 1.2.1.79
   H2O + NADP+ + Succinic semialdehyde => 2 H+ + NADPH + Succinate  (cytosol)
   Genes: WP_019345115.1 or WP_055110805.1 or WP_055113595.1 or WP_055117260.1 or WP_055118767.1 or WP_055119491.1 or (WP_019345115.1 and WP_055118767.1)

25. L Arginine pyruvate transaminase (ARUH), EC 2.6.1.84
   L-Arginine + Pyruvate <=> L-Alanine + 2-Oxoarginine  (cytosol)

26. Oxoarginine decarboxylase (OARGDC), EC 4.1.1.75
   H+ + 2-Oxoarginine => CO2 + 4-Guanidinobutanal  (cytosol)

27. 4 Guanidinobutanoate (GDBTALDH), EC 1.2.1.54
   H2O + NAD+ + 4-Guanidinobutanal => 2 H+ + NADH + 4 Guanidinobutanoate  (cytosol)
   Genes: WP_055113426.1

28. 4-Guanidinobutanoate amidinohydrolase (GUDBUTNAH), EC 3.5.3.7
   H2O + 4 Guanidinobutanoate => 4-Aminobutanoate + Urea  (cytosol)
   Genes: WP_055115326.1

29. Ornithine Decarboxylase (ORNDC), EC 4.1.1.17
   H+ + Ornithine => CO2 + Putrescine  (cytosol)
   Genes: WP_082449177.1

30. Ornithine transaminase (ORNTA), EC 2.6.1.13
   2-Oxoglutarate + Ornithine => L-Glutamate + L-Glutamate 5-semialdehyde  (cytosol)
   Genes: WP_055110010.1 or WP_055119571.1

31. Carbamoyl-phosphate synthase (glutamine-hydrolysing) (CBPS), EC 6.3.5.5
   2 ATP + L-Glutamine + H2O + Bicarbonate => 2 ADP + Carbamoyl phosphate + L-Glutamate + 2 H+ + Phosphate  (cytosol)
   Genes: WP_055113606.1 or WP_055113608.1

Genes: WP_055111823.1, WP_055112891.1, WP_055114982.1, WP_055120043.1, WP_055109618.1, WP_055117015.1, WP_055114714.1, WP_055109776.1, WP_055114716.1, WP_055119982.1, WP_055114960.1, WP_055114712.1, WP_055120371.1, WP_082448993.1, WP_082449177.1, WP_055114706.1, WP_055113606.1, WP_055113608.1, WP_055115555.1, WP_055113426.1, WP_055111175.1, WP_055115573.1, WP_055115326.1, WP_055114710.1, WP_055110010.1, WP_055119571.1, WP_055110465.1, WP_055116498.1, ACZYZ2_RS00670, WP_055117260.1, WP_055118767.1, WP_019345115.1, WP_055110805.1, WP_055113595.1, WP_055119491.1